Polycyclic aromatic hydrocarbon degradation in Phaeobacter gallaeciensis (strain ATCC 700781 / DSM 17395 / CIP 105210 / NBRC 16654 / BS107)
Subsystem of Path2Models BMID000000142775, a genome-scale metabolic model of Phaeobacter gallaeciensis (strain ATCC 700781 / DSM 17395 / CIP 105210 / NBRC 16654 / BS107). It holds 1 reaction and 2 genes.
The model assigns no subsystems; reactions are grouped by the KEGG pathway of their KEGG reaction, so a group may be only a fragment of its pathway. Arrows are two-way because the pipeline did not curate directions.

reaction | equation | compartment | EC | gene rule | PMID
Protocatechuate:oxygen 3,4-oxidoreductase (decyclizing) | 2 H(+) + 3-carboxy-cis,cis-muconate(3-) <=> 3,4-dihydroxybenzoate + dioxygen | intracellular | 1.13.11.3 | PGA1_c02550 or PGA1_c02560 | -